DTTP biosynthesis in Roseovarius atlanticus

Class: Pyrimidine metabolism. Proteins placed by automatic annotation (unreviewed entries).

Member: thymidylate synthase (EC 2.1.1.45). Genes: thyA (XM53_03105, A0A0T5P0N2)
  dUMP + (6R)-5,10-methylene-5,6,7,8-tetrahydrofolate = 7,8-dihydrofolate + dTMP [RHEA:12104]
